EMBL GEMs Bordetella holmesii ATCC 51541: Lysine biosynthesis
Organism: Bordetella holmesii ATCC 51541
3 reactions and 2 genes.
The model file names no subsystems; reactions are grouped by the subsystem or pathway that their identifiers have in BiGG, VMH, KEGG or MetaCyc, so a group may be only a fragment of its pathway.

reaction | equation | compartment | EC | gene rule | PMID
THPAT: L-2,3,4,5-tetrahydrodipicolinate N2-acetyltransferase | Acetyl-CoA + H2O + 2,3,4,5-Tetrahydrodipicolinate => CoA + N-Acetyl-L-2-amino-6-oxopimelate | cytosol | 2.3.1.89 | WP_005017102.1 | -
ADAPAT: E N-acetyl-L,L-diaminopimelate aminotransferase | L-Glutamate + N-Acetyl-L-2-amino-6-oxopimelate <=> 2-Oxoglutarate + N6-Acetyl-LL-2,6-diaminoheptanedioate | cytosol | 2.6.1.- | LK440_RS10825 [WP_005012795_1] | -
DAPDA: N-acetyl-L,L-diaminopimelate deacetylase | H2O + N6-Acetyl-LL-2,6-diaminoheptanedioate <=> LL-2,6-Diaminoheptanedioate + Acetate | cytosol | 3.5.1.47 | - | -

Genes: LK440_RS10825, WP_005017102.1